Organism: Aeribacillus pallidus KCTC3564, genome GCF_002243625.1 (Bacilli); 7 of 9 orthologous groups of one pathway present.

- SecA, Preprotein translocase subunit SecA (COG0653): AP3564_RS08540 (WP_094245186.1, 836 aa)
- SecE, Preprotein translocase subunit SecE (COG0690): AP3564_RS05780 (WP_063387143.1, 60 aa)
- SecG, Protein translocase subunit SecG (COG1314): AP3564_RS08975 (WP_063386955.1, 77 aa)
- SecY, Preprotein translocase subunit SecY (COG0201): AP3564_RS05955 (WP_094244882.1, 430 aa)
- Srp, Signal recognition particle GTPase Srp/Ffh (COG0541): AP3564_RS16775 (WP_066246533.1, 446 aa)
- FtsY, Signal recognition particle GTPase FtsY (COG0552): AP3564_RS16785 (WP_063388433.1, 327 aa)
- YidC, Membrane protein insertase Oxa1/YidC/SpoIIIJ (COG0706): AP3564_RS02885 (WP_094244589.1, 258 aa), AP3564_RS04960 (WP_094244818.1, 257 aa)
Not found in this genome: SecB (COG1952), Oxa1 (COG1422)

Pathway or system: Sec pathway.
